choline biosynthesis I

Organism: Musa acuminata
Source: BananaCyc enzyme list, placed on PMN pathways by enzyme name (computationally predicted pathway/genome database)

Identifier: PWY-3385
Pathway class: Choline Biosynthesis
Part of: superpathway of choline biosynthesis
Linked pathways: phosphocholine -> choline biosynthesis III; choline -> glycine betaine biosynthesis III (plants)
Evidence in the reference record: computational
References: PMID 7748903

Summary (from the reference record of this pathway):
General information: Choline is a fundamental metabolite in plants because of its contribution to the synthesis of the membrane phospholipid phosphatidylcholine, which accounts for 40 to 60% of lipids in non-plastid plant membranes [PMID 12215503]. Choline is also a precursor for the formation of glycine betaine (glycine betaine biosynthesis III (plants)) in certain plants such as spinach, where this osmoprotectant is accumulated and confers also tolerance to salinity, drought, and other environmental stresses. In addition choline has been recognized as an essential nutrient for humans [PMID 11481443]. The choline biosynthetic pathway enables plants to decouple choline synthesis from lipid metabolism (Kennedy pathway - diacylglycerol and triacylglycerol biosynthesis) and provides them with the metabolic flexibility to adapt to environmental conditions where large and variable amounts of choline are beneficial for survival [PMID 11461929]. Pathway information: The first step in choline biosynthesis is the direct decarboxylation of serine to ethanolamine [PMID 11461929], which is catalyzed by a serine decarboxylase unique to plants [PMID 14634155]. Ethanolamine is widely recognized as the entrance compound to choline biosynthesis. The synthesis of choline from ethanolamine may take place at three parallel pathways, where three consecutive N-methylation steps are carried out either on free bases, phospho-bases, or phosphatidyl-bases [PMID 11481443]. Although choline biosynthesis accommodates different pathways in plants, most of them share the enzymatic step forming phosphoethanolamine. The N-methylation, catalyzed by the phosphoethanolamine N-methyltransferase (PEAMT), is considered to be the committing step exerting a major control over flux throughout the pathway. It has been demonstrated that the PEAMT of spinach catalyzes all three N-methylations necessary to yield phosphocholine. The confirmed intermediates of this pathway have been determined as monomethyl- and dimethylphosphoethanolamine [PMID 10799484]. However, Weretilnyk and coworkers [PMID 12228655] argued that the N-methylation of those three steps may be exercised by two different enzymes as they found a different behavior of the enzyme(s) in response to different light settings. The pathway displayed (methylation pathway) represents the main biosynthetic route as found in the chenopods family. The N-methylation may also occur species-specific on the free-base level or the phosphatidyl-base level as shown for soybean, castor bean and barley. Consequently, it has been assumed that the reactions embedded in the nucleotide and methylation pathways may be two characteristics of one overall phosphoaminoalcohol pathway for the formation of phosphatidylcholine in plants. The further metabolic fate of phosphocholine is also species-specific. Phosphocholine can either be directly dephosphorylated to release choline as observed in spinach [PMID 12232019] or incorporated into phosphatidylcholine with the subsequent release of choline, as in tobacco [PMID 10806254]. It has also been suggested that the hydrolization of sinapine yielding sinapic acid and cholin (sinapate ester biosynthesis) may contribute to the content of free choline in plants. The biosynthesis of choline appears to be regulated by a feedback response of phosphocholine inhibiting its own synthesis by decreasing N-methyltransferase (PEAMT) activities involved in the pathway [PMID 10799484]. Pre-growth of carrot and soybean suspension cells as well as Lemna paucicostata in choline enriched culture medium caused a significant decrease of methylated derivatives of phosphoethanolamine. In contrast, the activity of PEAMT was considerably increased when plants were exposed to salt stress [PMID 10799484] [PMID 12232019], which is consistent with the high demand for choline as osmoprotectant precursor in such plants.

Reaction steps:
1. H+ + L-serine => ethanolamine + CO2 (EC 4.1.1; RXN-5641)
   no enzyme is linked to this step in the database
2. ethanolamine + ATP => H+ + O-phosphoethanolamine + ADP (EC 2.7.1.82; ETHANOLAMINE-KINASE-RXN)
   enzyme: ethanolamine kinase, encoded by MA10_G28250, MA05_G26380, MA03_G09960, MA03_G21400, MA07_G08650
3. S-adenosyl-L-methionine + O-phosphoethanolamine => H+ + S-adenosyl-L-homocysteine + N-methylethanolamine phosphate (EC 2.1.1.103; 2.1.1.103-RXN)
   enzyme: phosphoethanolamine N-methyltransferase, encoded by MA01_G06280, MA11_G10840, MA03_G09000, MA07_G22350
4. S-adenosyl-L-methionine + N-methylethanolamine phosphate => H+ + N-dimethylethanolamine phosphate + S-adenosyl-L-homocysteine (EC 2.1.1.103; RXN-5642)
   no enzyme is linked to this step in the database
5. S-adenosyl-L-methionine + N-dimethylethanolamine phosphate => H+ + phosphocholine + S-adenosyl-L-homocysteine (EC 2.1.1.103; RXN-5643)
   no enzyme is linked to this step in the database
6. phosphocholine + H2O => choline + phosphate (EC 3.1.3.75; RXN-5647; location: periplasm (sensu Gram-negative Bacteria))
   enzyme: phosphocholine phosphatase, encoded by MA10_G00360, MA07_G13480, MA08_G26770

Genes (12): MA10_G28250, MA05_G26380, MA03_G09960, MA03_G21400, MA07_G08650, MA01_G06280, MA11_G10840, MA03_G09000, MA07_G22350, MA10_G00360, MA07_G13480, MA08_G26770
